L-leucine biosynthesis in Paludifilum halophilum

Class: Amino-acid biosynthesis. Proteins placed by automatic annotation (unreviewed entries).

Sub-pathway: L-leucine from 3-methyl-2-oxobutanoate
Step 1 of 4: 2-isopropylmalate synthase (EC 2.3.3.13). Genes: leuA (CHM34_05855, A0A235B7U7)
  3-methyl-2-oxobutanoate + acetyl-CoA + H2O = (2S)-2-isopropylmalate + CoA + H(+) [RHEA:21524]
Step 2 of 4: 3-isopropylmalate dehydratase (EC 4.2.1.33). Genes: leuD (CHM34_04575, A0A235B9S2), leuC (CHM34_04570, A0A235BAN2)
  (2R,3S)-3-isopropylmalate = (2S)-2-isopropylmalate [RHEA:32287]
Step 3 of 4: 3-isopropylmalate dehydrogenase (EC 1.1.1.85). Genes: leuB (CHM34_05850, A0A235B9V7)
  (2R,3S)-3-isopropylmalate + NAD(+) = 4-methyl-2-oxopentanoate + CO2 + NADH [RHEA:32271]
Step 4 of 4: branched-chain-amino-acid transaminase (EC 2.6.1.42). Genes: ilvE (CHM34_02815, A0A235BCJ9)
  L-leucine + 2-oxoglutarate = 4-methyl-2-oxopentanoate + L-glutamate [RHEA:18321]
  L-isoleucine + 2-oxoglutarate = (S)-3-methyl-2-oxopentanoate + L-glutamate [RHEA:24801]
  L-valine + 2-oxoglutarate = 3-methyl-2-oxobutanoate + L-glutamate [RHEA:24813]
